Organism: Cyanidioschyzon merolae
Source: MapMan bin assignment (Mercator4 X4, Ensembl Plants 39)

Genes assigned to this bin (1):
- CYME_CMT018C (probable N-terminal acetyltransferase)

MapMan bin: Protein modification > acetylation > NatA-type N-terminal acetylase complex > NAA15 auxiliary component
Identifier: 18.6.1.2
Parent bin: Protein modification > acetylation > NatA-type N-terminal acetylase complex
